# Protein homeostasis > proteolysis > serine-type peptidase activities > S8-class protease (subtilisin) families > protease (SBT2)

Organism: Tarenaya hassleriana
Source: MapMan bin assignment (PLAZA 5.0)

Genes assigned to this bin (5):
THA.LOC104809480, THA.LOC104806241, THA.LOC104803977, THA.LOC104814659, THA.LOC104798579

Identifier: 19.4.2.1.2
Parent bin: Protein homeostasis > proteolysis > serine-type peptidase activities > S8-class protease (subtilisin) families
